Complex: Predicted complex SLC20A2-SLC22A2
Organism: Homo sapiens
Complex Portal accession: CPX-16365

Components:
1. SLC22A2 (Solute carrier family 22 member 2, UniProt O15244)
2. SLC20A2 (Sodium-dependent phosphate transporter 2, UniProt Q08357)

hu.MAP: huMAP3_13166.1
Evidence: machine learning method evidence used in automatic assertion (ECO:0008004)